# Protein homeostasis > ubiquitin-proteasome system > 26S proteasome > 19S regulatory particle > ATPase components > regulatory component RPT6

Organism: Oryza sativa Kitaake
Source: MapMan bin assignment (PLAZA 5.0)

Genes assigned to this bin (2):
- OsKitaake06g204900
- OsKitaake02g082200

Identifier: 19.2.5.2.1.6
Parent bin: Protein homeostasis > ubiquitin-proteasome system > 26S proteasome > 19S regulatory particle > ATPase components
